One subsystem of EMBL GEMs Actibacterium mucosum KCTC 23349, a genome-scale metabolic model of Actibacterium mucosum KCTC 23349: 12 reactions and 10 genes.
The model file names no subsystems; reactions are grouped by the subsystem or pathway that their identifiers have in BiGG, VMH, KEGG or MetaCyc, so a group may be only a fragment of its pathway.

1. Glycolaldehyde dehydrogenase, EC 1.2.1.21
   Glycolaldehyde + H2O + NAD+ => Glycolate + 2 H+ + NADH  (cytosol)
   Genes: WP_035260137.1 or WP_035261694.1

2. 2-amino-4-hydroxy-6-hydroxymethyldihydropteridine diphosphokinase
   ATP + 2 Amino 4 hydroxy 6 hydroxymethyl 7 8 dihydropteridine => AMP + H+ + 2 Amino 4 hydroxy 6 hydroxymethyl 7 8 dihydropteridine diphosphate  (cytosol)
   Genes: WP_081805329.1

3. Dihydropteroate synthase, EC 2.5.1.15
   4-Aminobenzoate + 2 Amino 4 hydroxy 6 hydroxymethyl 7 8 dihydropteridine diphosphate => Dihydropteroate + Diphosphate  (cytosol)
   Genes: WP_035262262.1 or WP_081805329.1

4. Methylenetetrahydrofolate dehydrogenase (NADP), EC 1.5.1.5
   5,10-Methylenetetrahydrofolate + NADP+ <=> 5,10-Methenyltetrahydrofolate + NADPH  (cytosol)
   Genes: WP_035262558.1

5. Methenyltetrahydrofolate cyclohydrolase, EC 3.5.4.9
   H2O + 5,10-Methenyltetrahydrofolate <=> 10-Formyltetrahydrofolate + H+  (cytosol)
   Genes: WP_035262558.1 or WP_035262560.1

6. Formyltetrahydrofolate deformylase, EC 3.5.1.10
   10-Formyltetrahydrofolate + H2O => Formate + H+ + 5,6,7,8-Tetrahydrofolate  (cytosol)
   Genes: WP_035257914.1

7. Formate-tetrahydrofolate ligase, EC 6.3.4.3
   ATP + Formate + 5,6,7,8-Tetrahydrofolate => 10-Formyltetrahydrofolate + ADP + Phosphate  (cytosol)
   Genes: WP_035262560.1

8. Tetrahydrofolate aminomethyltransferase, EC 2.1.2.10
   H2O + 5,10-Methenyltetrahydrofolate => 5-Formyltetrahydrofolate + H+  (cytosol)
   Genes: WP_035260481.1

9. 5 formethyltetrahydrofolate cyclo ligase, EC 6.3.3.2
   5-Formyltetrahydrofolate + ATP => ADP + 5,10-Methenyltetrahydrofolate + Phosphate  (cytosol)
   Genes: WP_035256562.1

10. 5-Formyltetrahydrofolate, EC 2.1.2.5
   5-Formyltetrahydrofolate + L-Glutamate + H+ => 5,6,7,8-Tetrahydrofolate + N-Formyl-L-glutamate  (cytosol)

11. 5,10-methylenetetrahydrofolate reductase (NADH), EC 1.5.1.20
   2 H+ + 5,10-Methylenetetrahydrofolate + NADH => 5-Methyltetrahydrofolate + NAD+  (cytosol)
   Genes: WP_035256678.1

12. 5,10-methylenetetrahydrofolate reductase (NADH), EC 1.5.1.20
   H+ + 5,10-Methylenetetrahydrofolate + NADH => 5-Methyltetrahydrofolate + NAD+  (cytosol)
   Genes: WP_035256678.1

Genes: WP_035262262.1, WP_081805329.1, WP_035256562.1, WP_035257914.1, WP_035262560.1, WP_035260137.1, WP_035261694.1, WP_035262558.1, WP_035256678.1, WP_035260481.1

Subsystem: Folate Metabolism